Glycolysis / Gluconeogenesis - Stygiolobus azoricus
KEGG pathway sazo00010
Organism: Stygiolobus azoricus (Prokaryotes > Archaea > Thermoproteota > Stygiolobus)
Projected from a reference pathway through KEGG orthologs, so not all of it need apply to this organism.
Class: Metabolism > Carbohydrate metabolism

Glycolysis is the process of converting glucose into pyruvate and generating small amounts of ATP (energy) and NADH (reducing power). It is a central pathway that produces important precursor metabolites: six-carbon compounds of glucose-6P and fructose-6P and three-carbon compounds of glycerone-P, glyceraldehyde-3P, glycerate-3P, phosphoenolpyruvate, and pyruvate. Acetyl-CoA, another important precursor metabolite, is produced by oxidative decarboxylation of pyruvate. When the enzyme genes of this pathway are examined in completely sequenced genomes, the reaction steps of three-carbon compounds from glycerone-P to pyruvate form a conserved core module, which is found in almost all organisms and which sometimes contains operon structures in bacterial genomes. Gluconeogenesis is a synthesis pathway of glucose from noncarbohydrate precursors. It is essentially a reversal of glycolysis with minor variations of alternative paths.

[Glycolysis, core module involving three-carbon compounds (module M00002, complete in this genome)]
1. Glycerone phosphate <=> D-Glyceraldehyde 3-phosphate. D-Glyceraldehyde 3-phosphate <=> Glycerone phosphate (R01015, EC 5.3.1.1). Catalysed by triosephosphate isomerase (TIM): tpiA (D1868_09790).
2. D-Glyceraldehyde 3-phosphate <=> 3-Phospho-D-glyceroyl phosphate. D-Glyceraldehyde 3-phosphate + Orthophosphate + NAD+ <=> 3-Phospho-D-glyceroyl phosphate + NADH + H+ (R01061, EC 1.2.1.59). Catalysed by glyceraldehyde-3-phosphate dehydrogenase (NAD(P)+) (phosphorylating): D1868_04885. Alternatively: D-Glyceraldehyde 3-phosphate + Orthophosphate + NADP+ <=> 3-Phospho-D-glyceroyl phosphate + NADPH + H+ (R01063, EC 1.2.1.59). Catalysed by glyceraldehyde-3-phosphate dehydrogenase (NAD(P)+) (phosphorylating): D1868_04885.
3. 3-Phospho-D-glyceroyl phosphate <=> 3-Phospho-D-glycerate. ATP + 3-Phospho-D-glycerate <=> ADP + 3-Phospho-D-glyceroyl phosphate (R01512, EC 2.7.2.3). Catalysed by phosphoglycerate kinase: pgk (D1868_04890).
4. 3-Phospho-D-glycerate <=> 2-Phospho-D-glycerate. 2-Phospho-D-glycerate <=> 3-Phospho-D-glycerate (R01518, EC 5.4.2.11, 5.4.2.12). Catalysed by 2,3-bisphosphoglycerate-dependent phosphoglycerate mutase: D1868_09360; 2,3-bisphosphoglycerate-independent phosphoglycerate mutase: D1868_02540.
5. 2-Phospho-D-glycerate <=> Phosphoenolpyruvate. 2-Phospho-D-glycerate <=> Phosphoenolpyruvate + H2O (R00658, EC 4.2.1.11). Catalysed by enolase 1/2/3: D1868_04795.
6. Phosphoenolpyruvate => Pyruvate. ATP + Pyruvate <=> ADP + Phosphoenolpyruvate (R00200, EC 2.7.1.40). Catalysed by pyruvate kinase: pyk (D1868_05630).

[Gluconeogenesis, oxaloacetate => fructose-6P (module M00003, partly present)]
1. Oxaloacetate => Phosphoenolpyruvate. Reaction R00431 or R00726 or R00341. No gene is listed for this step.
2. Phosphoenolpyruvate <=> 2-Phospho-D-glycerate. Reaction R00658 (D1868_04795), as in step 5 of module M00002.
3. 2-Phospho-D-glycerate <=> 3-Phospho-D-glycerate. Reaction R01518 (D1868_09360, D1868_02540), as in step 4 of module M00002.
4. 3-Phospho-D-glycerate <=> 3-Phospho-D-glyceroyl phosphate. Reaction R01512 (pgk), as in step 3 of module M00002.
5. 3-Phospho-D-glyceroyl phosphate <=> D-Glyceraldehyde 3-phosphate. Reaction R01061 (D1868_04885), as in step 2 of module M00002. Alternatively: Reaction R01063 (D1868_04885), as in step 2 of module M00002.
6. D-Glyceraldehyde 3-phosphate <=> Glycerone phosphate. Reaction R01015 (tpiA), as in step 1 of module M00002.
7. Glycerone phosphate + D-Glyceraldehyde 3-phosphate <=> D-Fructose 1,6-bisphosphate. D-Fructose 1,6-bisphosphate <=> Glycerone phosphate + D-Glyceraldehyde 3-phosphate (R01068, EC 4.1.2.13). Catalysed by fructose 1,6-bisphosphate aldolase/phosphatase: D1868_01925; fructose-bisphosphate aldolase, class I: D1868_08650.
8. D-Fructose 1,6-bisphosphate => D-Fructose 6-phosphate. D-Fructose 1,6-bisphosphate + H2O <=> D-Fructose 6-phosphate + Orthophosphate (R00762, EC 3.1.3.11). Catalysed by fructose 1,6-bisphosphate aldolase/phosphatase: D1868_01925.

[Further reactions]
* Pyruvate <=> Acetyl-CoA. 2 Reduced ferredoxin + Acetyl-CoA + CO2 + 2 H+ <=> 2 Oxidized ferredoxin + Pyruvate + CoA (R01196, EC 1.2.7.1, 1.2.7.11). Catalysed by pyruvate ferredoxin oxidoreductase alpha subunit: D1868_06300, D1868_06520; pyruvate ferredoxin oxidoreductase beta subunit: D1868_06295, D1868_06525; pyruvate ferredoxin oxidoreductase delta subunit: D1868_06305, D1868_06515; pyruvate ferredoxin oxidoreductase gamma subunit: D1868_06310, D1868_06510; 2-oxoglutarate/2-oxoacid ferredoxin oxidoreductase subunit alpha: D1868_00575; 2-oxoglutarate/2-oxoacid ferredoxin oxidoreductase subunit beta: D1868_00580, D1868_08365.
* Enzyme N6-(dihydrolipoyl)lysine <=> Enzyme N6-(lipoyl)lysine. Enzyme N6-(dihydrolipoyl)lysine + NAD+ <=> Enzyme N6-(lipoyl)lysine + NADH + H+ (R07618, EC 1.8.1.4). Catalysed by dihydrolipoyl dehydrogenase: D1868_04040, D1868_05395, D1868_09990, D1868_10080.
* alpha-D-Glucose <=> beta-D-Glucose (R01602, EC 5.1.3.3). Catalysed by aldose 1-epimerase: D1868_03740.
* D-Glyceraldehyde 3-phosphate => 3-Phospho-D-glycerate. D-Glyceraldehyde 3-phosphate + NADP+ + H2O <=> 3-Phospho-D-glycerate + NADPH + H+ (R01058, EC 1.2.1.90). Catalysed by glyceraldehyde-3-phosphate dehydrogenase [NAD(P)+]: D1868_10855.
* D-Glyceraldehyde 3-phosphate => 3-Phospho-D-glycerate. D-Glyceraldehyde 3-phosphate + NAD+ + H2O <=> 3-Phospho-D-glycerate + NADH + H+ (R10860, EC 1.2.1.90). Catalysed by glyceraldehyde-3-phosphate dehydrogenase [NAD(P)+]: D1868_10855.
* Pyruvate <=> Phosphoenolpyruvate. ATP + Pyruvate + H2O <=> AMP + Phosphoenolpyruvate + Orthophosphate (R00199, EC 2.7.9.2). Catalysed by pyruvate, water dikinase: ppsA (D1868_04545).
* Acetyl-CoA => Acetate. ATP + Acetate + CoA <=> ADP + Acetyl-CoA + Orthophosphate (R00229, EC 6.2.1.13). Catalysed by acetate---CoA ligase (ADP-forming): D1868_05625.
* Acetate => Acetyl-CoA. ATP + Acetate + CoA <=> AMP + Diphosphate + Acetyl-CoA (R00235, EC 6.2.1.1). Catalysed by acetyl-CoA synthetase: acs (D1868_04420), D1868_07065, D1868_07580, D1868_09255.

[Compounds on the reference map, across all species]
Pyruvate; Acetyl-CoA; D-Glucose; Acetate; Oxaloacetate; Thiamin diphosphate; Phosphoenolpyruvate; Acetaldehyde; D-Fructose 6-phosphate; D-Glucose 1-phosphate; Glycerone phosphate; D-Glyceraldehyde 3-phosphate; (S)-Lactate; 3-Phospho-D-glycerate; beta-D-Glucose; 3-Phospho-D-glyceroyl phosphate; alpha-D-Glucose; D-Fructose 1,6-bisphosphate; Ethanol; 2-Phospho-D-glycerate; alpha-D-Glucose 6-phosphate; 2,3-Bisphospho-D-glycerate; beta-D-Glucose 6-phosphate; Salicin; 2-(alpha-Hydroxyethyl)thiamine diphosphate; Arbutin; Arbutin 6-phosphate; Salicin 6-phosphate; Enzyme N6-(lipoyl)lysine; Enzyme N6-(dihydrolipoyl)lysine; [Dihydrolipoyllysine-residue acetyltransferase] S-acetyldihydrolipoyllysine

[Modules complete in this genome]
* Glycolysis, core module involving three-carbon compounds (M00002)
* Pyruvate oxidation, pyruvate => acetyl-CoA (M00307)

[Related pathways]
* Citrate cycle (TCA cycle); Pentose phosphate pathway; Starch and sucrose metabolism; Pyruvate metabolism; Propanoate metabolism; Carbon fixation by Calvin cycle
